Protein lipoylation via endogenous pathway in Fodinibius roseus

Class: Protein modification. Proteins placed by automatic annotation (unreviewed entries).

Sub-pathway: protein N(6)-(lipoyl)lysine from octanoyl-[acyl-carrier-protein]
Step 1 of 2: lipoyl(octanoyl) transferase (EC 2.3.1.181). Genes: lipB (SAMN05443144_11317, A0A1M5ECF4)
  octanoyl-[ACP] + L-lysyl-[protein] = N(6)-octanoyl-L-lysyl-[protein] + holo-[ACP] + H(+) [RHEA:17665]
Step 2 of 2: lipoyl synthase (EC 2.8.1.8). Genes: lipA (SAMN05443144_11316, A0A1M5EC82)
  [[Fe-S] cluster scaffold protein carrying a second [4Fe-4S](2+) cluster] + N(6)-octanoyl-L-lysyl-[protein] + 2 oxidized [2Fe-2S]-[ferredoxin] + 2 S-adenosyl-L-methionine + 4 H(+) = [[Fe-S] cluster scaffold protein] + N(6)-[(R)-dihydrolipoyl]-L-lysyl-[protein] + 4 Fe(3+) + 2 hydrogen sulfide + 2 5'-deoxyadenosine + 2 L-methionine + 2 reduced [2Fe-2S]-[ferredoxin] [RHEA:16585]
